phosphatidylcholine biosynthesis II in Scytosiphon promiscuus
Subsystem of fwgem Scytosiphon promiscuus MALE, a genome-scale metabolic model of Scytosiphon promiscuus. It holds 5 reactions and 5 genes.

1. phosphoethanolamine N-methyltransferase
   S-adenosyl-L-methionine + O-phosphoethanolamine => H+ + S-adenosyl-L-homocysteine + N-methylethanolamine phosphate  (cytosol)
   Genes: S_promiscuus_M_contig21_6177_1

2. phosphoethanolamine N-methyltransferase
   S-adenosyl-L-methionine + N-methylethanolamine phosphate => H+ + N-dimethylethanolamine phosphate + S-adenosyl-L-homocysteine  (cytosol)
   Genes: S_promiscuus_M_contig21_6177_1

3. phosphoethanolamine N-methyltransferase
   S-adenosyl-L-methionine + N-dimethylethanolamine phosphate => S-adenosyl-L-homocysteine + H+ + phosphocholine  (cytosol)
   Genes: S_promiscuus_M_contig21_6177_1

4. CTP:choline-phosphate cytidylyltransferase
   CTP + phosphocholine + H+ => CDP-choline + diphosphate  (cytosol)
   Genes: (S_promiscuus_M_contig14_2807_1) or (S_promiscuus_M_contig11_1716_1)

5. diacylglycerol cholinephosphotransferase
   a 1,2-diacyl-sn-glycerol + CDP-choline <=> a phosphatidylcholine + CMP + H+  (cytosol)
   Genes: (S_promiscuus_M_contig4_12414_1) or (S_promiscuus_M_contig20_5791_1)

Genes: S_promiscuus_M_contig21_6177_1, S_promiscuus_M_contig14_2807_1, S_promiscuus_M_contig11_1716_1, S_promiscuus_M_contig4_12414_1, S_promiscuus_M_contig20_5791_1